Pathway: RNA polymerase - Brachybacterium huguangmaarense
KEGG pathway bhq03020
Organism: Brachybacterium huguangmaarense (Prokaryotes > Bacteria > Actinomycetota > Brachybacterium)
Derived from the reference map by orthology, which does not show that the pathway is active here.
Class: Genetic Information Processing > Transcription

Genes
  rpoB (BRM3_00790): DNA-directed RNA polymerase subunit beta [K03043; EC 2.7.7.6]
  BRM3_00785: DNA-directed RNA polymerase subunit beta' [K03046; EC 2.7.7.6]
  BRM3_00585: DNA-directed RNA polymerase subunit alpha [K03040; EC 2.7.7.6]
  rpoZ (BRM3_12640): DNA-directed RNA polymerase subunit omega [K03060; EC 2.7.7.6]
